One subsystem of EMBL GEMs Nocardioides lianchengensis CGMCC 4 6858, a genome-scale metabolic model of Nocardioides lianchengensis CGMCC 4 6858: 18 reactions and 34 genes.
The model file names no subsystems; reactions are grouped by the subsystem or pathway that their identifiers have in BiGG, VMH, KEGG or MetaCyc, so a group may be only a fragment of its pathway.

- 2 H+ [cytosol] + 0.5 O2 [cytosol] + Ubiquinol-8 [cytosol] → H2O [cytosol] + Ubiquinone-8 [cytosol] + 2 H+ [periplasm]. Cytochrome oxidase bd (ubiquinol-8: 2 protons) (periplasm), encoded by WP_090860762.1 and WP_090860763.1.
- Ubiquinone-8 [cytosol] + D-Glucose [periplasm] + H2O [periplasm] → Ubiquinol-8 [cytosol] + D-Gluconate [periplasm] + H+ [periplasm]. Glucose dehydrogenase (ubiquinone-8 as acceptor) (periplasm), encoded by WP_090853163.1 or WP_090860625.1.
- L-Lactate + Ubiquinone-8 → Pyruvate + Ubiquinol-8 in the cytosol. L-Lactate dehydrogenase (ubiquinone) (EC 1.1.2.3), encoded by WP_090860945.1 or (WP_090854421.1 and WP_090854424.1 and WP_090854427.1).
- H2O + Pyruvate + Ubiquinone-8 → Acetate + CO2 + Ubiquinol-8 in the cytosol. Pyruvate oxidase, encoded by WP_090859355.1.
- H+ + Nicotinamide adenine dinucleotide - reduced + Ubiquinone-8 → Nicotinamide adenine dinucleotide + Ubiquinol-8 in the cytosol. NADH dehydrogenase (ubiquinone-8 ), encoded by WP_090859073.1 or WP_090859774.1.
- H+ + Nicotinamide adenine dinucleotide phosphate - reduced + Ubiquinone-8 → Nicotinamide adenine dinucleotide phosphate + Ubiquinol-8 in the cytosol. NADPH Quinone Reductase (Ubiquinone-8), encoded by WP_090851212.1 or WP_090855748.1.
- Nicotinamide adenine dinucleotide + Nicotinamide adenine dinucleotide phosphate - reduced → Nicotinamide adenine dinucleotide - reduced + Nicotinamide adenine dinucleotide phosphate in the cytosol. NAD transhydrogenase (EC 1.6.1.3), encoded by WP_090860387.1 and WP_090860388.1 and WP_090860389.1.
- H+ + Nicotinamide adenine dinucleotide phosphate - reduced + Ubiquinone → Nicotinamide adenine dinucleotide phosphate + Ubiquinol in the cytosol. QRr, encoded by WP_090852075.1.
- H+ + Nicotinamide adenine dinucleotide phosphate - reduced + Oxidized thioredoxin → Nicotinamide adenine dinucleotide phosphate + Reduced thioredoxin in the cytosol. Thioredoxin reductase (NADPH) (EC 1.8.1.9), encoded by WP_090851247.1 or WP_090851520.1 or WP_090855292.1 or WP_090858186.1.
- 2 H+ [cytosol] + 2 Ferricytochrome c [cytosol] + Ubiquinol [cytosol] → 2 H+ [extracellular space] + 2 Ferrocytochrome c C42H53FeN8O6S2 [cytosol] + Ubiquinone [cytosol]. CYO1a, encoded by WP_090852386.1 and WP_090852392.1 and WP_090853387.1.
- 0.5 O2 + 2 Ferrocytochrome c C42H53FeN8O6S2 → H2O + 2 Ferricytochrome c in the cytosol. CYO1b, encoded by WP_090852404.1 and WP_090852408.1 and WP_090853383.1 and WP_090856133.1.
- L-Lactate + Menaquinone 8 → Menaquinol 8 + Pyruvate in the cytosol. L-Lactate dehydrogenase (menaquinone) (EC 1.1.2.3), encoded by WP_090860945.1 or (WP_090854421.1 and WP_090854424.1 and WP_090854427.1).
- 2 H+ [cytosol] + Menaquinol 8 [cytosol] + Nitrate [cytosol] → H2O [cytosol] + Menaquinone 8 [cytosol] + Nitrite [cytosol] + 2 H+ [extracellular space]. Nitrate reductase (Menaquinol-8), no gene assigned.
- H+ + Menaquinone 8 + Nicotinamide adenine dinucleotide - reduced → Menaquinol 8 + Nicotinamide adenine dinucleotide in the cytosol. NADH dehydrogenase (menaquinone-8 & 0 protons), encoded by WP_090853184.1 or WP_090859073.1 or WP_090859774.1.
- H+ + Menaquinone 8 + Nicotinamide adenine dinucleotide phosphate - reduced → Menaquinol 8 + Nicotinamide adenine dinucleotide phosphate in the cytosol. NADPH Quinone Reductase (Menaquinone-8), encoded by WP_090853184.1.
- 5 H+ + 3 Nicotinamide adenine dinucleotide - reduced + Nitrite → 2 H2O + 3 Nicotinamide adenine dinucleotide + Ammonium in the cytosol. Nitrite Reductase (NADH) (EC 1.7.1.4), encoded by (WP_090854018.1 and WP_090854021.1) or (WP_090854023.1 and WP_090856069.1) or (WP_090854018.1 and WP_090854021.1 and WP_090860109.1).
- 2-Demethylmenaquinone 8 + H+ + Nicotinamide adenine dinucleotide - reduced → 2-Demethylmenaquinol 8 + Nicotinamide adenine dinucleotide in the cytosol. NADH dehydrogenase (demethylmenaquinone-8 & 0 protons), encoded by WP_090859073.1 or WP_090859774.1.
- 2-Demethylmenaquinol 8 [cytosol] + H+ [extracellular space] + Trimethylamine N-oxide [extracellular space] → 2-Demethylmenaquinone 8 [cytosol] + H2O [extracellular space] + Trimethylamine [extracellular space]. Trimethylamine N-oxide reductase (demethylmenaquinol 8), no gene assigned.

Subsystem: Oxidative Phosphorylation